OPRD1: predicted functional interactions
Reactome functional interaction network. Organism: Homo sapiens.

OPRD1 has a predicted functional interaction (classifier score) with ADRB2 (0.89), OPRM1 (0.95).